Organism: Egretta garzetta. Proteins placed by automatic annotation (unreviewed entries).

Sub-pathway: 7,8-dihydroneopterin triphosphate from GTP
Step 1 of 1: GTP cyclohydrolase I (EC 3.5.4.16). Genes: Z169_07164 (A0A091IZE3)
  GTP + H2O = 7,8-dihydroneopterin 3'-triphosphate + formate + H(+) [RHEA:17473]

Pathway: 7,8-dihydroneopterin triphosphate biosynthesis (cofactor biosynthesis) in Egretta garzetta.
